Heme O biosynthesis in Chania multitudinisentens RB-25

Class: Porphyrin-containing compound metabolism. Proteins placed by automatic annotation (unreviewed entries).

Sub-pathway: heme O from protoheme
Step 1 of 1: heme o synthase (EC 2.5.1.141). Genes: cyoE (Z042_18850, W0LHJ6)
  heme b + (2E,6E)-farnesyl diphosphate + H2O = Fe(II)-heme o + diphosphate [RHEA:28070]
